Carbon fixation in photosynthetic organisms - Aerococcus urinaeequi
KEGG pathway aui00710
Organism: Aerococcus urinaeequi (Prokaryotes > Bacteria > Bacilli > Aerococcus)
Genes are placed on KEGG's reference pathway by orthology. The organism may not use every step.
Class: Metabolism > Energy metabolism

Reductive pentose phosphate cycle (Calvin cycle) (module M00165, partly present):
1. CO2 + D-Ribulose 1,5-bisphosphate => 3-Phospho-D-glycerate. Reaction R00024. No gene is listed for this step.
2. 3-Phospho-D-glycerate => 3-Phospho-D-glyceroyl phosphate. ATP + 3-Phospho-D-glycerate <=> ADP + 3-Phospho-D-glyceroyl phosphate (R01512, EC 2.7.2.3). Catalysed by phosphoglycerate kinase: APT62_05415.
3. 3-Phospho-D-glyceroyl phosphate => D-Glyceraldehyde 3-phosphate. D-Glyceraldehyde 3-phosphate + Orthophosphate + NAD+ <=> 3-Phospho-D-glyceroyl phosphate + NADH + H+ (R01061, EC 1.2.1.12). Catalysed by glyceraldehyde 3-phosphate dehydrogenase (phosphorylating): APT62_05420.
4. D-Glyceraldehyde 3-phosphate <=> Glycerone phosphate (R01015, EC 5.3.1.1). Catalysed by triosephosphate isomerase (TIM): tpiA (APT62_05410).
5. D-Glyceraldehyde 3-phosphate + Glycerone phosphate => D-Fructose 1,6-bisphosphate. D-Fructose 1,6-bisphosphate <=> Glycerone phosphate + D-Glyceraldehyde 3-phosphate (R01068, EC 4.1.2.13). Catalysed by fructose-bisphosphate aldolase, class I: APT62_08105; fructose-bisphosphate aldolase, class II: APT62_07060, APT62_07065.
6. D-Fructose 1,6-bisphosphate => D-Fructose 6-phosphate. D-Fructose 1,6-bisphosphate + H2O <=> D-Fructose 6-phosphate + Orthophosphate (R00762, EC 3.1.3.11). Catalysed by fructose-1,6-bisphosphatase III: APT62_05340.
7. D-Fructose 6-phosphate + D-Glyceraldehyde 3-phosphate <=> D-Erythrose 4-phosphate + D-Xylulose 5-phosphate (R01067, EC 2.2.1.1). Catalysed by transketolase: APT62_00600.
8. D-Erythrose 4-phosphate + Glycerone phosphate => Sedoheptulose 1,7-bisphosphate. Sedoheptulose 1,7-bisphosphate <=> Glycerone phosphate + D-Erythrose 4-phosphate (R01829, EC 4.1.2.13). Catalysed by fructose-bisphosphate aldolase, class I: APT62_08105; fructose-bisphosphate aldolase, class II: APT62_07060, APT62_07065.
9. From the product of step 7: D-Erythrose 4-phosphate + D-Fructose 6-phosphate => Sedoheptulose 7-phosphate + D-Glyceraldehyde 3-phosphate. Sedoheptulose 7-phosphate + D-Glyceraldehyde 3-phosphate <=> D-Erythrose 4-phosphate + D-Fructose 6-phosphate (R08575, EC 2.2.1.2). Catalysed by transaldolase: APT62_00605, APT62_05970.
10. From the product of step 8: Sedoheptulose 1,7-bisphosphate => Sedoheptulose 7-phosphate. Reaction R01845. No gene is listed for this step.
11. Sedoheptulose 7-phosphate + D-Glyceraldehyde 3-phosphate <=> D-Ribose 5-phosphate + D-Xylulose 5-phosphate (R01641, EC 2.2.1.1). Catalysed by transketolase: APT62_00600.
12. D-Ribose 5-phosphate <=> D-Ribulose 5-phosphate (R01056, EC 5.3.1.6). Catalysed by ribose 5-phosphate isomerase A: APT62_02545.
13. From the product of step 11: D-Xylulose 5-phosphate => D-Ribulose 5-phosphate. D-Ribulose 5-phosphate <=> D-Xylulose 5-phosphate (R01529, EC 5.1.3.1). Catalysed by ribulose-phosphate 3-epimerase: APT62_02885.
14. D-Ribulose 5-phosphate => D-Ribulose 1,5-bisphosphate. Reaction R01523. No gene is listed for this step.
